MapMan bin: Protein modification > phosphorylation > protein serine/threonine phosphatase superfamily > PPP Fe-Zn-dependent phosphatase families > PP6-class phosphatase
Species: Oryza brachyantha
Database: MapMan bin assignment (PLAZA 5.0)
Identifier: 18.4.25.1.5
Parent bin: Protein modification > phosphorylation > protein serine/threonine phosphatase superfamily > PPP Fe-Zn-dependent phosphatase families

Genes assigned to this bin (1):
- LOC102716263 (phytochrome-associated serine/threonine-protein phosphatase)
